Iron-sulfur cluster biosynthesis in Beggiatoa alba B18LD

Class: Cofactor biosynthesis. Proteins placed by automatic annotation (unreviewed entries).

Member: cysteine desulfurase (EC 2.8.1.7). Genes: iscS (BegalDRAFT_3220, I3CK98)
  (sulfur carrier)-H + L-cysteine = (sulfur carrier)-SH + L-alanine [RHEA:43892]
